Mycoplasma feriruminatoris L15220

Carbohydrate-active enzymes of this genome, by CAZy family (locus or protein name [GenBank protein]).
Taxonomy ID: 1179777
Lineage: cellular organisms; Bacteria; Bacillati; Mycoplasmatota; Mollicutes; Mycoplasmatales; Mycoplasmataceae; Mycoplasma; Mycoplasma mycoides group
Glycoside Hydrolases (GH) in 5 proteins; GlycosylTransferases (GT) in 4 proteins; Carbohydrate Esterases (CE) in 1 proteins; Carbohydrate-Binding Modules (CBM) in 2 proteins

GH13 (1): MFERI15220_00663 (DexB) [WFQ94582.1]
GH31 (1): MFERI15220_00143 (YicI) [WFQ94092.1]
GH65 (1): MFERI15220_00664 (MalP) [WFQ94583.1]
GT2 (3): MFERI15220_00102 [WFQ94051.1]; MFERI15220_00741 (Gsm1) [WFQ94659.1]; MFERI15220_00101 (Gsm2) [WFQ94050.1]
GTnc (1): MFERI15220_00184 [WFQ94124.1]
CE9 (1): MFERI15220_00389 (NagA) [WFQ94312.1]
CBM34+GH13 (2): MFERI15220_00672 (Nplt_2) [WFQ94591.1]; MFERI15220_00671 (Nplt_1) [WFQ94590.1]